1D-myo-inositol hexakisphosphate biosynthesis V (from Ins(1,3,4)P3) in Fistulifera solaris
Subsystem of phaeogem Fistulifera solaris, a genome-scale metabolic model of Fistulifera solaris. It holds 5 reactions and 7 genes.

1. inositol-1,3,4-trisphosphate 5/6-kinase / inositol-tetrakisphosphate 1-kinase
   D-myo-inositol (1,3,4)-trisphosphate + ATP => H+ + D-myo-inositol (1,3,4,6)-tetrakisphosphate + ADP  (cytosol)
   Genes: (FisN_UnNu026 and FisN_30Lu131) or (FisN_21Lh174 and FisN_21Hh174)

2. ATP:1D-myo-inositol-1,3,4,6-tetrakisphosphate 5-phosphotransferase
   D-myo-inositol (1,3,4,6)-tetrakisphosphate + ATP => H+ + D-myo-inositol 1,3,4,5,6-pentakisphosphate + ADP  (cytosol)
   Genes: FisN_21Lh174 and FisN_21Hh174

3. inositol-pentakisphosphate 2-kinase
   ATP + D-myo-inositol 1,3,4,5,6-pentakisphosphate => ADP + phytate + H+  (cytosol)
   Genes: (FisN_5Lh381 and FisN_5Hh381) or (FisN_30Lu046)

4. inositol-1,3,4-trisphosphate 5/6-kinase / inositol-tetrakisphosphate 1-kinase
   D-myo-inositol (1,3,4)-trisphosphate + ATP <=> H+ + D-myo-inositol (1,3,4,5)-tetrakisphosphate + ADP  (cytosol)
   Genes: (FisN_UnNu026 and FisN_30Lu131) or (FisN_21Lh174 and FisN_21Hh174)

5. inositol-1,3,4,5-triphosphate 6-kinase, nucleus
   D-myo-inositol (1,3,4,5)-tetrakisphosphate + ATP => H+ + D-myo-inositol 1,3,4,5,6-pentakisphosphate + ADP  (cytosol)
   Genes: FisN_21Lh174 and FisN_21Hh174

Genes: FisN_UnNu026, FisN_30Lu131, FisN_21Lh174, FisN_21Hh174, FisN_5Lh381, FisN_5Hh381, FisN_30Lu046